A KEGG organism pathway
Organism: Roseinatronobacter sp. S2 (Prokaryotes > Bacteria > Alphaproteobacteria > Roseinatronobacter)
Projected from a reference pathway through KEGG orthologs, so not all of it need apply to this organism.

Interactions and regulation (reference wiring, genes placed by orthology)
  Key: -> activation, -| inhibition, => induced expression, =| repressed expression, --- binding, -+- dissociation, ..> indirect effect, -/- lost interaction, ... state change.
  dnaA => P8S53_09460 [dnaB]
  P8S53_01280 [cckA] -> P8S53_02120 [chpT] (phosphorylation)
  P8S53_02120 [chpT] -> P8S53_07785 [ctrA]/P8S53_08515 [ctrA] (phosphorylation)
  P8S53_07785 [ctrA]/P8S53_08515 [ctrA] => P8S53_14950 [ftsQ]; ftsZ; ftsA; ftsW; P8S53_00145 [murG]; P8S53_14005 [ccrM]; P8S53_05760 [flp]/P8S53_11630 [flp]/P8S53_20065 [flp]; P8S53_15605 [pleD]
  lon -| P8S53_14005 [ccrM]
  the complex of P8S53_07885 [clpP] + clpX -| P8S53_07785 [ctrA]/P8S53_08515 [ctrA]

Genes
  lon (P8S53_01470): endopeptidase La [K01338; EC 3.4.21.53]
  P8S53_07885: ATP-dependent Clp protease proteolytic subunit [K01358; EC 3.4.21.92]
  dnaA (P8S53_03225): chromosomal replication initiator protein DnaA [K02313]
  P8S53_09460: replicative DNA helicase [K02314; EC 5.6.2.3]
  P8S53_15605: diguanylate cyclase [K02488; EC 2.7.7.65]
  P8S53_00145: UDP-N-acetylglucosamine--N-acetylmuramyl-(pentapeptide) pyrophosphoryl-undecaprenol N-acetylglucosamine transferase [K02563; EC 2.4.1.227]
  P8S53_05760: Flp family type IVb pilin [K02651]
  P8S53_11630: hypothetical protein [K02651]
  P8S53_20065: Flp family type IVb pilin [K02651]
  ftsZ (P8S53_14940): cell division protein FtsZ [K03531]
  clpX (P8S53_07880): ATP-dependent Clp protease ATP-binding subunit ClpX [K03544]
  ftsW (P8S53_00150): putative lipid II flippase FtsW [K03588; EC 2.4.99.28]
  P8S53_14950: cell division protein FtsQ/DivIB [K03589]
  ftsA (P8S53_14945): cell division protein FtsA [K03590]
  rseP (P8S53_14810): RIP metalloprotease RseP [K11749; EC 3.4.24.-]
  P8S53_14005: site-specific DNA-methyltransferase [K13581; EC 2.1.1.72]
  P8S53_07785: response regulator transcription factor [K13584]
  P8S53_08515: response regulator transcription factor [K13584]
  P8S53_01280: ATP-binding protein [K13587; EC 2.7.13.3]
  P8S53_02120: histidine phosphotransferase family protein [K13588]

Name of this pathway: Cell cycle - Caulobacter - Roseinatronobacter sp. S2
KEGG pathway pbae04112
Class: Cellular Processes > Cell growth and death
